queuosine biosynthesis II (queuine salvage)

Organism: Solanum melongena
Source: EggplantCyc enzyme list, placed on PMN pathways by enzyme name (computationally predicted pathway/genome database)

Reaction steps:
1. queuine + a guanine34 in tRNA => a queuosine34 in tRNA + guanine (EC 2.4.2.64; QUEUOSINE-TRNA-RIBOSYLTRANSFERASE-RXN)
   enzyme: tRNA-guanine(34) transglycosylase, encoded by SME2.5_02513.1_G00005.1, SME2.5_02701.1_G00016.1

Genes (2): SME2.5_02513.1_G00005.1, SME2.5_02701.1_G00016.1

Identifier: PWY-8105
Pathway class: Queuosine Biosynthesis and Salvage
Evidence in the reference record: computational
